Organism: Solanum tuberosum

Inferred computationally, by protein orthology, from the curated rice pathway; names of forms and residue numbers follow that pathway's proteins.

Steps:

Step 1: pyruvate + CoA-SH + NAD+ => acetyl-CoA + CO2 + NADH + H+
Reaction: PYR + CoA-SH + NAD+ → Ac-CoA + CO2 + NADH + H+
Takes place in: mitochondrial matrix
Enzyme or catalyst: PDH complex, obsolete pyruvate dehydrogenase activity
Where:
  PYR = pyruvate
  CoA-SH = coenzyme A(4-)
  Ac-CoA = acetyl-CoA(4-)
  PDH complex = complex of 12 LPD E3:FAD complex, 20 PDH E1 heterotetramer, 20 PDH E2 trimer
  LPD E3:FAD complex = complex of FAD, Homologues of LPDE3-1 (LOC_OS01G22520.1)
  Homologues of LPDE3-1 (LOC_OS01G22520.1) = any of LPDE3-1 (LOC_OS01G22520.1) (PGSC0003DMG400004608), LPDE3-1 (LOC_OS01G22520.1) (LOC102605442)
  PDH E1 heterotetramer = complex of 2 Ghost homologue of PDHE1A, 2 Ghost homologue of PDHE1B, 2 FAD
  PDH E2 trimer = complex of 3 Ghost homologue of PDHE2
Leads on, in another pathway, to: oxaloacetate + acetyl-CoA + H2O => citrate + CoA-SH

Genes (2): LOC102605442, PGSC0003DMG400004608

These steps make up the pathway: Mitochondrial pyruvate metabolism
Plant Reactome R-STU-1119351; GO: pyruvate catabolic process (GO:0042867)

Part of: Generation of precursor metabolites and energy